# Phosphatidylinositol signaling system - Parastagonospora nodorum
KEGG pathway pno04070
Organism: Parastagonospora nodorum (Eukaryotes > Fungi > Ascomycetes > Dothideomycetes)
Genes are placed on KEGG's reference pathway by orthology. The organism may not use every step.
Class: Environmental Information Processing > Signal transduction

Reactions:
1D-myo-Inositol 3-phosphate => myo-Inositol. 1D-myo-Inositol 3-phosphate + H2O <=> myo-Inositol + Orthophosphate (R01187, EC 3.1.3.25). Catalysed by myo-inositol-1(or 4)-monophosphatase: SNOG_08301, SNOG_11440, SNOG_03271.
myo-Inositol + CDP-diacylglycerol => 1-Phosphatidyl-D-myo-inositol. CDP-diacylglycerol + myo-Inositol <=> CMP + 1-Phosphatidyl-D-myo-inositol (R01802, EC 2.7.8.11). Catalysed by CDP-diacylglycerol--inositol 3-phosphatidyltransferase: SNOG_01968.
1-Phosphatidyl-D-myo-inositol => 1,2-Diacyl-sn-glycerol + Inositol 1-phosphate. 1-Phosphatidyl-D-myo-inositol + H2O <=> Inositol 1-phosphate + 1,2-Diacyl-sn-glycerol (R03332, EC 3.1.4.11). Catalysed by phosphatidylinositol phospholipase C, delta: SNOG_10714, SNOG_09944.
Inositol 1-phosphate => myo-Inositol. Inositol 1-phosphate + H2O <=> myo-Inositol + Orthophosphate (R01185, EC 3.1.3.25). Catalysed by myo-inositol-1(or 4)-monophosphatase: SNOG_08301, SNOG_11440, SNOG_03271.
Phosphatidate => CDP-diacylglycerol. CTP + Phosphatidate <=> Diphosphate + CDP-diacylglycerol (R01799, EC 2.7.7.41). Catalysed by phosphatidate cytidylyltransferase: SNOG_13366.
1-Phosphatidyl-D-myo-inositol => 1-Phosphatidyl-1D-myo-inositol 4-phosphate. ATP + 1-Phosphatidyl-D-myo-inositol <=> ADP + 1-Phosphatidyl-1D-myo-inositol 4-phosphate (R03361, EC 2.7.1.67). Catalysed by phosphatidylinositol 4-kinase A: SNOG_03928; phosphatidylinositol 4-kinase type 2: SNOG_13267 (SNOG_13268); phosphatidylinositol 4-kinase B: SNOG_13795.
1-Phosphatidyl-1D-myo-inositol 4-phosphate => 1-Phosphatidyl-D-myo-inositol 4,5-bisphosphate. ATP + 1-Phosphatidyl-1D-myo-inositol 4-phosphate <=> ADP + 1-Phosphatidyl-D-myo-inositol 4,5-bisphosphate (R03469, EC 2.7.1.68). Catalysed by 1-phosphatidylinositol-4-phosphate 5-kinase: SNOG_12229.
1-Phosphatidyl-D-myo-inositol 4,5-bisphosphate => D-myo-Inositol 1,4,5-trisphosphate + 1,2-Diacyl-sn-glycerol. 1-Phosphatidyl-D-myo-inositol 4,5-bisphosphate + H2O <=> D-myo-Inositol 1,4,5-trisphosphate + 1,2-Diacyl-sn-glycerol (R03435, EC 3.1.4.11). Catalysed by phosphatidylinositol phospholipase C, delta: SNOG_10714, SNOG_09944.
myo-Inositol 4-phosphate => myo-Inositol. myo-Inositol 4-phosphate + H2O <=> myo-Inositol + Orthophosphate (R01186, EC 3.1.3.25). Catalysed by myo-inositol-1(or 4)-monophosphatase: SNOG_08301, SNOG_11440, SNOG_03271.
1D-myo-Inositol 1,3,4,6-tetrakisphosphate => 1D-myo-Inositol 1,3,4,5,6-pentakisphosphate. ATP + 1D-myo-Inositol 1,3,4,6-tetrakisphosphate <=> ADP + 1D-myo-Inositol 1,3,4,5,6-pentakisphosphate (R03478, EC 2.7.1.140). Catalysed by inositol-polyphosphate multikinase: SNOG_14069.
1D-myo-Inositol 1,3,4,5,6-pentakisphosphate => Phytic acid. Phytic acid + ADP <=> 1D-myo-Inositol 1,3,4,5,6-pentakisphosphate + ATP (R05202, EC 2.7.1.158). Catalysed by inositol-pentakisphosphate 2-kinase: SNOG_09584.
Phytic acid => 1-Diphosinositol pentakisphosphate. ATP + Phytic acid <=> ADP + 1-Diphosinositol pentakisphosphate (R05799, EC 2.7.4.24). Catalysed by inositol-hexakisphosphate/diphosphoinositol-pentakisphosphate 1-kinase: SNOG_08454.
1-Diphosinositol pentakisphosphate => 1D-myo-Inositol 1,5-bis(diphosphate) 2,3,4,6-tetrakisphosphate. ATP + 1-Diphosinositol pentakisphosphate <=> ADP + 1D-myo-Inositol 1,5-bis(diphosphate) 2,3,4,6-tetrakisphosphate (R10548, EC 2.7.4.21). Catalysed by inositol-hexakisphosphate 5-kinase: SNOG_07082.
Phytic acid => 5-PP-InsP5. ATP + Phytic acid <=> ADP + 5-PP-InsP5 (R09087, EC 2.7.4.21). Catalysed by inositol-hexakisphosphate 5-kinase: SNOG_07082.
5-PP-InsP5 => 1D-myo-Inositol 1,5-bis(diphosphate) 2,3,4,6-tetrakisphosphate. ATP + 5-PP-InsP5 <=> ADP + 1D-myo-Inositol 1,5-bis(diphosphate) 2,3,4,6-tetrakisphosphate (R08964, EC 2.7.4.24). Catalysed by inositol-hexakisphosphate/diphosphoinositol-pentakisphosphate 1-kinase: SNOG_08454.
1D-myo-Inositol 1,3,4,5-tetrakisphosphate => 1D-myo-Inositol 1,3,4,5,6-pentakisphosphate. ATP + 1D-myo-Inositol 1,3,4,5-tetrakisphosphate <=> ADP + 1D-myo-Inositol 1,3,4,5,6-pentakisphosphate (R10953, EC 2.7.1.151). Catalysed by inositol-polyphosphate multikinase: SNOG_14069.
D-myo-Inositol 1,4,5-trisphosphate => 1D-myo-Inositol 1,4,5,6-tetrakisphosphate. ATP + D-myo-Inositol 1,4,5-trisphosphate <=> ADP + 1D-myo-Inositol 1,4,5,6-tetrakisphosphate (R05800, EC 2.7.1.151). Catalysed by inositol-polyphosphate multikinase: SNOG_14069.
1D-myo-Inositol 1,4,5,6-tetrakisphosphate => 1D-myo-Inositol 1,3,4,5,6-pentakisphosphate. ATP + 1D-myo-Inositol 1,4,5,6-tetrakisphosphate <=> ADP + 1D-myo-Inositol 1,3,4,5,6-pentakisphosphate (R05801, EC 2.7.1.151). Catalysed by inositol-polyphosphate multikinase: SNOG_14069.
1-Phosphatidyl-D-myo-inositol 4,5-bisphosphate => 1-Phosphatidyl-1D-myo-inositol 4-phosphate. 1-Phosphatidyl-D-myo-inositol 4,5-bisphosphate + H2O <=> 1-Phosphatidyl-1D-myo-inositol 4-phosphate + Orthophosphate (R04404, EC 3.1.3.36). Catalysed by inositol polyphosphate 5-phosphatase INPP5B/F: SNOG_09391; synaptojanin: SNOG_03666.
1-Phosphatidyl-D-myo-inositol => 1-Phosphatidyl-1D-myo-inositol 3-phosphate. ATP + 1-Phosphatidyl-D-myo-inositol <=> ADP + 1-Phosphatidyl-1D-myo-inositol 3-phosphate (R03362, EC 2.7.1.137). Catalysed by phosphatidylinositol 3-kinase: SNOG_12889.
1-Phosphatidyl-1D-myo-inositol 3-phosphate => 1-Phosphatidyl-1D-myo-inositol 3,5-bisphosphate. ATP + 1-Phosphatidyl-1D-myo-inositol 3-phosphate <=> ADP + 1-Phosphatidyl-1D-myo-inositol 3,5-bisphosphate (R05802, EC 2.7.1.150). Catalysed by 1-phosphatidylinositol-3-phosphate 5-kinase: SNOG_00697.
1-Phosphatidyl-1D-myo-inositol 3,5-bisphosphate => 1-Phosphatidyl-1D-myo-inositol 5-phosphate. 1-Phosphatidyl-1D-myo-inositol 3,5-bisphosphate + H2O <=> 1-Phosphatidyl-1D-myo-inositol 5-phosphate + Orthophosphate (R10928, EC 3.1.3.95). Catalysed by myotubularin-related protein 6/7/8: SNOG_11728.
Phosphatidylinositol-3,4,5-trisphosphate => 1-Phosphatidyl-1D-myo-inositol 3,4-bisphosphate. Phosphatidylinositol-3,4,5-trisphosphate + H2O <=> 1-Phosphatidyl-1D-myo-inositol 3,4-bisphosphate + Orthophosphate (R09827, EC 3.1.3.36). Catalysed by inositol polyphosphate 5-phosphatase INPP5B/F: SNOG_09391; synaptojanin: SNOG_03666.
1-Phosphatidyl-1D-myo-inositol 4-phosphate => 1,2-Diacyl-sn-glycerol + 1D-myo-Inositol 1,4-bisphosphate. 1-Phosphatidyl-1D-myo-inositol 4-phosphate + H2O <=> 1D-myo-Inositol 1,4-bisphosphate + 1,2-Diacyl-sn-glycerol (R10952, EC 3.1.4.11). Catalysed by phosphatidylinositol phospholipase C, delta: SNOG_10714, SNOG_09944.
1-Phosphatidyl-1D-myo-inositol 4-phosphate => 1-Phosphatidyl-D-myo-inositol. 1-Phosphatidyl-1D-myo-inositol 4-phosphate + H2O <=> 1-Phosphatidyl-D-myo-inositol + Orthophosphate (R11680, EC 3.1.3.-). Catalysed by phosphatidylinositol 4-phosphatase: SNOG_01100.
1-Phosphatidyl-D-myo-inositol => 1-Phosphatidyl-1D-myo-inositol 5-phosphate. ATP + 1-Phosphatidyl-D-myo-inositol <=> ADP + 1-Phosphatidyl-1D-myo-inositol 5-phosphate (R10951, EC 2.7.1.150). Catalysed by 1-phosphatidylinositol-3-phosphate 5-kinase: SNOG_00697.

Other genes on the map:
SNOG_07073: hypothetical protein [K02677; EC 2.7.11.13]
SNOG_12830: hypothetical protein [K02183]
